A KEGG organism pathway
Organism: Arcanobacterium buesumense (Prokaryotes > Bacteria > Actinomycetota > Arcanobacterium)
Derived from the reference map by orthology, which does not show that the pathway is active here.

Genes:
* HC352_01995: ATP-dependent DNA helicase UvrD2 [K03657; EC 5.6.2.4]
* HC352_06360: ATP-dependent helicase [K03657; EC 5.6.2.4]
* pcrA (HC352_06685): DNA helicase PcrA [K03657; EC 5.6.2.4]
* HC352_07650: exodeoxyribonuclease VII large subunit [K03601; EC 3.1.11.6]
* HC352_07655: exodeoxyribonuclease VII small subunit [K03602; EC 3.1.11.6]
* HC352_02310: single-stranded DNA-binding protein [K03111]
* HC352_08850: single-stranded DNA-binding protein [K03111]
* dnaE (HC352_03270): DNA polymerase III subunit alpha [K02337; EC 2.7.7.7]
* dnaN (HC352_00010): DNA polymerase III subunit beta [K02338; EC 2.7.7.7]
* HC352_08125: DNA polymerase III subunit gamma and tau [K02343; EC 2.7.7.7]
* holA (HC352_04850): DNA polymerase III subunit delta [K02340; EC 2.7.7.7]
* HC352_08410: DNA polymerase III subunit delta' [K02341; EC 2.7.7.7]
* HC352_03625: 3'-5' exonuclease [K02342; EC 2.7.7.7]
* HC352_06840: DNA polymerase III subunit epsilon [K02342; EC 2.7.7.7]
* HC352_02140: DNA ligase (NAD(+)) LigA [K01972; EC 6.5.1.2]

This pathway is Mismatch repair - Arcanobacterium buesumense.
KEGG pathway arca03430
Class: Genetic Information Processing > Replication and repair
